Fatty Acid Degradation in Chelatococcus sambhunathii DSM 18167
Subsystem of EMBL GEMs Chelatococcus sambhunathii DSM 18167, a genome-scale metabolic model of Chelatococcus sambhunathii DSM 18167. It holds 3 reactions and 3 genes.
The model file names no subsystems; reactions are grouped by the subsystem or pathway that their identifiers have in BiGG, VMH, KEGG or MetaCyc, so a group may be only a fragment of its pathway.

reaction | equation | compartment | EC | gene rule | PMID
Acyl-CoA dehydrogenase (butanoyl-CoA) | Crotonoyl-CoA + H+ + NADH → Butanoyl-CoA + NAD+ | cytosol | 1.3.99.2 | WP_055459563.1 | -
Acyl-CoA dehydrogenase (hexanoyl-CoA) | H+ + Trans-Hex-2-enoyl-CoA + NADH → Hexanoyl-CoA (n-C6:0CoA) + NAD+ | cytosol | 1.3.1.44 | WP_055459563.1 | -
Fatty acid  CoA ligase  tetradecanoate | ATP + CoA + Tetradecanoate (n-C14:0) → AMP + Diphosphate + Tetradecanoyl-CoA (n-C14:0CoA) | cytosol | - | WP_055458896.1 or WP_055460863.1 | -

Genes: WP_055459563.1, WP_055458896.1, WP_055460863.1